Pathway: alpha-Linolenic acid metabolism - Hevea brasiliensis (rubber tree)
KEGG pathway hbr00592
Organism: Hevea brasiliensis (rubber tree) (Eukaryotes > Plants > Eudicots > Spurge family)
Projected from a reference pathway through KEGG orthologs, so not all of it need apply to this organism.
Class: Metabolism > Lipid metabolism

Jasmonic acid biosynthesis (module M00113, complete in this genome):
Step 1: (9Z,12Z,15Z)-Octadecatrienoic acid => 13(S)-HPOT. (9Z,12Z,15Z)-Octadecatrienoic acid + Oxygen <=> 13(S)-HPOT (R07869, EC 1.13.11.12). Catalysed by lipoxygenase: 110666854, 110668852, 110661258, 110664582, 110650582, 110652710, 110657974, 110636351, 110640479, 110634276.
Step 2: 13(S)-HPOT => (9Z,15Z)-(13S)-12,13-Epoxyoctadeca-9,11,15-trienoic acid. 13(S)-HPOT <=> (9Z,15Z)-(13S)-12,13-Epoxyoctadeca-9,11,15-trienoic acid + H2O (R07863, EC 4.2.1.92). Catalysed by hydroperoxide dehydratase: 110648226, 110665072, 110648229, 110665102, 110652728.
Step 3: (9Z,15Z)-(13S)-12,13-Epoxyoctadeca-9,11,15-trienoic acid <=> (9S,13S,15Z)-12-Oxophyto-10,15-dienoate (R03402, EC 5.3.99.6). Catalysed by allene oxide cyclase: 110656018, 110643837, 110642011, 110642243.
Step 4: (9S,13S,15Z)-12-Oxophyto-10,15-dienoate => (9S,13S,15Z)-12-Oxo-10,11-dihydrophyto-15-enoate. (9S,13S,15Z)-12-Oxo-10,11-dihydrophyto-15-enoate + NADP+ <=> (9S,13S,15Z)-12-Oxophyto-10,15-dienoate + NADPH + H+ (R03401, EC 1.3.1.42). Catalysed by 12-oxophytodienoic acid reductase: 110667326, 110667337, 110667338, 110667339, 110662919, 110644047, 110650361, 110656147, 110667346, 110639473.
Step 5: (9S,13S,15Z)-12-Oxo-10,11-dihydrophyto-15-enoate => OPC8-CoA. ATP + (9S,13S,15Z)-12-Oxo-10,11-dihydrophyto-15-enoate + CoA <=> AMP + Diphosphate + OPC8-CoA (R07887, EC 6.2.1.-). Catalysed by OPC-8:0 CoA ligase 1: 110654368, 110661009, 110667194.
Step 6: OPC8-CoA => trans-2-Enoyl-OPC8-CoA. OPC8-CoA + FAD <=> trans-2-Enoyl-OPC8-CoA + FADH2 (R07888, EC 1.3.3.6). Catalysed by acyl-CoA oxidase: 110656587, 110663446, 110672722, 110646087, 110666631, 110665409, 110643547.
Step 7: trans-2-Enoyl-OPC8-CoA => 3-Oxo-OPC8-CoA. 3-Hydroxy-OPC8-CoA <=> trans-2-Enoyl-OPC8-CoA + H2O (R07889, EC 4.2.1.17). Catalysed by enoyl-CoA hydratase/3-hydroxyacyl-CoA dehydrogenase: 110661083, 110631424, 110633034, 110636151. Alternatively: 3-Hydroxy-OPC8-CoA + NAD+ <=> 3-Oxo-OPC8-CoA + NADH + H+ (R07890, EC 1.1.1.211, 1.1.1.35). Catalysed by enoyl-CoA hydratase/3-hydroxyacyl-CoA dehydrogenase: 110661083, 110631424, 110633034, 110636151.
Step 8: 3-Oxo-OPC8-CoA => OPC6-CoA. OPC6-CoA + Acetyl-CoA <=> CoA + 3-Oxo-OPC8-CoA (R07891, EC 2.3.1.16). Catalysed by acetyl-CoA acyltransferase 1: 110649087, 110641352.
Step 9: OPC6-CoA => trans-2-Enoyl-OPC6-CoA. OPC6-CoA + FAD <=> trans-2-Enoyl-OPC6-CoA + FADH2 (R07892, EC 1.3.3.6). Catalysed by acyl-CoA oxidase: 110656587, 110663446, 110672722, 110646087, 110666631, 110665409, 110643547.
Step 10: trans-2-Enoyl-OPC6-CoA => 3-Oxo-OPC6-CoA. 3-Hydroxy-OPC6-CoA <=> trans-2-Enoyl-OPC6-CoA + H2O (R07893, EC 4.2.1.17). Catalysed by enoyl-CoA hydratase/3-hydroxyacyl-CoA dehydrogenase: 110661083, 110631424, 110633034, 110636151. Alternatively: 3-Hydroxy-OPC6-CoA + NAD+ <=> 3-Oxo-OPC6-CoA + NADH + H+ (R07894, EC 1.1.1.211, 1.1.1.35). Catalysed by enoyl-CoA hydratase/3-hydroxyacyl-CoA dehydrogenase: 110661083, 110631424, 110633034, 110636151.
Step 11: 3-Oxo-OPC6-CoA => OPC4-CoA. OPC4-CoA + Acetyl-CoA <=> CoA + 3-Oxo-OPC6-CoA (R07895, EC 2.3.1.16). Catalysed by acetyl-CoA acyltransferase 1: 110649087, 110641352.
Step 12: OPC4-CoA => trans-2-Enoyl-OPC4-CoA. OPC4-CoA + FAD <=> trans-2-Enoyl-OPC4-CoA + FADH2 (R07896, EC 1.3.3.6). Catalysed by acyl-CoA oxidase: 110656587, 110663446, 110672722, 110646087, 110666631, 110665409, 110643547.
Step 13: trans-2-Enoyl-OPC4-CoA => 3-Oxo-OPC4-CoA. 3-Hydroxy-OPC4-CoA <=> trans-2-Enoyl-OPC4-CoA + H2O (R07897, EC 4.2.1.17). Catalysed by enoyl-CoA hydratase/3-hydroxyacyl-CoA dehydrogenase: 110661083, 110631424, 110633034, 110636151. Alternatively: 3-Hydroxy-OPC4-CoA + NAD+ <=> 3-Oxo-OPC4-CoA + NADH + H+ (R07898, EC 1.1.1.211, 1.1.1.35). Catalysed by enoyl-CoA hydratase/3-hydroxyacyl-CoA dehydrogenase: 110661083, 110631424, 110633034, 110636151.
Step 14: 3-Oxo-OPC4-CoA => (+)-7-Isojasmonic acid CoA. (+)-7-Isojasmonic acid CoA + Acetyl-CoA <=> CoA + 3-Oxo-OPC4-CoA (R07899, EC 2.3.1.16). Catalysed by acetyl-CoA acyltransferase 1: 110649087, 110641352.
Step 15: (+)-7-Isojasmonic acid CoA => (+)-7-Isojasmonic acid. Reaction R07902. No gene is listed for this step.

Further reactions:
(9Z,12Z,15Z)-Octadecatrienoic acid => 9(S)-HPOT. (9Z,12Z,15Z)-Octadecatrienoic acid + Oxygen <=> 9(S)-HPOT (R07864, EC 1.13.11.12). Catalysed by lipoxygenase: 110666854, 110668852, 110661258, 110664582, 110650582, 110652710, 110657974, 110636351, 110640479, 110634276.
9(S)-HPOT => 9,10-EOT. 9(S)-HPOT <=> 9,10-EOT + H2O (R07865, EC 4.2.1.92). Catalysed by hydroperoxide dehydratase: 110648226, 110665072, 110648229, 110665102, 110652728.
9(S)-HPOT => 3,6-Nonadienal + 9-Oxononanoic acid. 9(S)-HPOT <=> 9-Oxononanoic acid + 3,6-Nonadienal (R07868). Catalysed by hydroperoxide lyase: 110631566.
(9Z,12Z,15Z)-Octadecatrienoic acid => 2(R)-HPOT. (9Z,12Z,15Z)-Octadecatrienoic acid + Oxygen <=> 2(R)-HPOT (R12775, EC 1.13.11.92). Catalysed by fatty acid alpha-dioxygenase: 110651018, 110651179, 110651180, 110632577.
13(S)-HPOT => 3-Hexenal + 12-Oxo-9(Z)-dodecenoic acid. 13(S)-HPOT <=> 12-Oxo-9(Z)-dodecenoic acid + 3-Hexenal (R07870). Catalysed by hydroperoxide lyase: 110631566.
3-Hexenal => 3-Hexenol. 3-Hexenal + NADH + H+ <=> 3-Hexenol + NAD+ (R10783, EC 1.1.1.1). Catalysed by alcohol dehydrogenase class-P: 110658302, 110658306, 110663002, 110651206, 110656596, 110673284.
9-Hydroxy-12-oxo-10(E),15(Z)-octadecadienoic acid => 9-Hydroxy-12-oxo-15(Z)-octadecenoic acid. 9-Hydroxy-12-oxo-10(E),15(Z)-octadecadienoic acid + NADPH + H+ <=> 9-Hydroxy-12-oxo-15(Z)-octadecenoic acid + NADP+ (R12141, EC 1.3.1.-). Catalysed by chloroplastic oxoene reductase: 110665681, 110646232.
(-)-Jasmonic acid => Methyl jasmonate. S-Adenosyl-L-methionine + (-)-Jasmonic acid <=> S-Adenosyl-L-homocysteine + Methyl jasmonate (R05759, EC 2.1.1.141). Catalysed by jasmonate O-methyltransferase: 110652372, 110664880.
Phosphatidylcholine => (9Z,12Z,15Z)-Octadecatrienoic acid. Phosphatidylcholine + H2O <=> 1-Acyl-sn-glycero-3-phosphocholine + (9Z,12Z,15Z)-Octadecatrienoic acid (R07859, EC 3.1.1.4). Catalysed by secretory phospholipase A2: 110634729; TAG lipase / steryl ester hydrolase / phospholipase A2 / LPA acyltransferase: 110654878, 110639361.
Phosphatidylcholine => (9Z,12Z,15Z)-Octadecatrienoic acid. Phosphatidylcholine + H2O <=> 2-Acyl-sn-glycero-3-phosphocholine + (9Z,12Z,15Z)-Octadecatrienoic acid (R07860, EC 3.1.1.32). Catalysed by phospholipase A1: 110649275, 110649277, 110635844, 110635858; phospholipase A1: 110659933, 110660558.

Modules complete in this genome:
Jasmonic acid biosynthesis (M00113)
